EMBL GEMs Corynebacterium lubricantis DSM 45231: Amino Acid Metabolism
Organism: Corynebacterium lubricantis DSM 45231
3 reactions and 5 genes.
The model file names no subsystems; reactions are grouped by the subsystem or pathway that their identifiers have in BiGG, VMH, KEGG or MetaCyc, so a group may be only a fragment of its pathway.

1. Pyridoxal-5-phosphate synthase (PLPS)
   Glyceraldehyde 3-phosphate + L-Glutamine + Alpha-D-Ribose 5-phosphate → L-Glutamate + H+ + 3 H2O + Phosphate + Pyridoxal 5'-phosphate  (cytosol)
   Genes: WP_026196350.1 and WP_033378008.1

2. Ornithine transacetylase (ORNTAC), EC 2.3.1.35
   N2-Acetyl-L-ornithine + L-Glutamate ⇌ N-Acetyl-L-glutamate + Ornithine  (cytosol)
   Genes: WP_018296324.1 or WP_018297766.1

3. PUTA3, EC 1.2.1.88
   L-Glutamate 5-semialdehyde + H2O + NAD+ → L-Glutamate + 2 H+ + NADH  (cytosol)
   Genes: WP_018295684.1

Genes: WP_018296324.1, WP_018297766.1, WP_026196350.1, WP_033378008.1, WP_018295684.1